AMP biosynthesis via de novo pathway in Rhodonellum psychrophilum GCM71 = DSM 17998

Class: Purine metabolism. Proteins placed by automatic annotation (unreviewed entries).

Sub-pathway: AMP from IMP
Step 1 of 2: adenylosuccinate synthase (EC 6.3.4.4). Genes: purA (P872_08040, U5BN29)
  IMP + L-aspartate + GTP = N(6)-(1,2-dicarboxyethyl)-AMP + GDP + phosphate + 2 H(+) [RHEA:15753]
Step 2 of 2: adenylosuccinate lyase (EC 4.3.2.2). Genes: P872_06350 (U5C2D9)
  (2S)-2-[5-amino-1-(5-phospho-beta-D-ribosyl)imidazole-4-carboxamido]succinate = 5-amino-1-(5-phospho-beta-D-ribosyl)imidazole-4-carboxamide + fumarate [RHEA:23920]
  N(6)-(1,2-dicarboxyethyl)-AMP = fumarate + AMP [RHEA:16853]
